Organism: Rattus norvegicus (translated from human by orthology)

Regulation collected from pathway and interaction resources:
Src (Proto-oncogene tyrosine-protein kinase Src) activates [this gene product] [HPRD, PhosphoSite, SIGNOR, iPTMnet, phosphoELM; PMID 19359662, 33686238]
A0A0G2K3V4 activates [this gene product] [SIGNOR; PMID 26399441]
A6HJQ8 activates [this gene product] [PhosphoSite, SIGNOR; PMID 33398181]
Csnk2a1 (Casein kinase II subunit alpha) activates [this gene product] [SIGNOR; PMID 37478541]
Oga inhibits [this gene product] [SIGNOR; PMID 26399441]
Plk1 activates [this gene product] [SIGNOR, iPTMnet; PMID 29138396]
Prkcd activates [this gene product] [PhosphoSite, SIGNOR, iPTMnet; PMID 20649491]
Sirt5 (NAD-dependent protein deacylase sirtuin-5, mitochondrial) activates [this gene product] [SIGNOR; PMID 27113762]
Tp53 (Cellular tumor antigen p53) inhibits [this gene product] [KEGG, SIGNOR; PMID 21336310]
Signalling regulators without a cited paper, each activates [this gene product]: Pth, Srebf1 [Wang]
Srebf1 (Sterol regulatory element-binding protein 1) induces transcription of [this gene product] [GEREDB, TFactS; PMID 12177166, 19062325]
A6KC47 induces transcription of [this gene product] [ARACNe-GTEx, ExTRI, HTRI, HTRIdb, DoRothEA confidence D; PMID 18348143]
Crem represses transcription of [this gene product] [TRRUST, DoRothEA confidence D; PMID 17273168]
Nfe2l2 (Nuclear factor erythroid 2-related factor 2) induces transcription of [this gene product] [SIGNOR; PMID 22789539]
Srebf2 induces transcription of [this gene product] [TFactS; PMID 12177166]
Phosphorylation at Ser8 by A6HJQ8 [PhosphoSite]
Phosphorylation at Ser40 by A6HJQ8 [PhosphoSite, SIGNOR; PMID 33398181]
Deglycosylation at Ser84 by Oga [SIGNOR; PMID 26399441]
Glycosylation at Ser84 by A0A0G2K3V4 [SIGNOR; PMID 26399441]
Phosphorylation at Tyr112 by Src [PhosphoSite, SIGNOR; PMID 33686238]
Phosphorylation at Thr145 by Csnk2a1 [SIGNOR; PMID 37478541]
Phosphorylation at Ser180 by Prkcd [SIGNOR; PMID 20649491]; Prkcd [SIGNOR; PMID 20649491]
Phosphorylation at Thr236 by Prkcd [SIGNOR; PMID 20649491]; Prkcd [SIGNOR; PMID 20649491]
Phosphorylation at Ser278 by A6HJQ8 [PhosphoSite]
Phosphorylation at Thr406 by Plk1 [SIGNOR; PMID 29138396]
Phosphorylation at Tyr428 by Src [PhosphoSite]
Phosphorylation at Thr466 by Plk1 [SIGNOR; PMID 29138396]
Phosphorylation at Ser486 by A6HJQ8 [PhosphoSite]
Phosphorylation at Tyr507 by Src [HPRD, PhosphoSite, phosphoELM]
Binding partners, no direction known: [this gene product] [BioGRID, HINT, HPRD, Lit-BM-17; PMID 10745013, 10089300, 15858258, 24769394, 30279493, 35065072, 35858355, 37798264]

Target: G6pdx
Identifier: P05370
Protein name: Glucose-6-phosphate 1-dehydrogenase